MapMan bin: Chromatin organisation > DNA methylation > RNA-directed DNA methylation (RdDM) pathway > auxiliary factor (MORC)
Species: Davidia involucrata
Database: MapMan bin assignment (PLAZA 5.0)
Identifier: 12.5.1.2
Parent bin: Chromatin organisation > DNA methylation > RNA-directed DNA methylation (RdDM) pathway

Genes assigned to this bin (7):
Dinv11201, Dinv20631, Dinv23182, Dinv33466, Dinv33583, Dinv38565, Dinv40216
